1,4-dihydroxy-2-naphthoate biosynthesis II (plants)

Organism: Zea mays CML322
Source: MaizeGDB_E2P2_CML322 E2P2 pathway table (computationally predicted pathway/genome database)

Identifier: PWY-5791
Synonyms: DHNA biosynthesis
Pathway class: 1,4-Dihydroxy-2-Naphthoate Biosynthesis
Linked pathways: chorismate -> chorismate biosynthesis I

Summary (from the reference record of this pathway):
1,4-dihydroxy-2-naphthoate is a branch point metabolite leading to the biosynthesis of menaquinone (vitamin K2, in bacteria), phylloquinone (vitamin K1 in plants), and many plant pigments, including some two-ring naphthoquinones (such as lawsone and juglone) and the three-ring anthraquinones (such as alizarin and munjistin). These pigments are mostly found in Rubiaceae, where at least some of them are phytoalexins involved in plant defense. Many of these pigments were used as dyes since the early human history. The benzenoid ring (or A ring) of 1,4-dihydroxy-2-naphthoate is derived from chorismate, derived via the shikimate pathway. The quinone ring (or B ring) is formed by addition of 2-oxoglutarate. In plant cell cultures protein synthesis and enzyme activities of isochorismate synthase, O-succinylbenzoate synthase, and O-succinylbenzoate-CoA ligase were found coincide with quinone production. Note that the plant pathway and the bacterial pathway differ at the step of O-succinylbenzoate-CoA ligase. The plant enzyme, shown here, hydrolyzes ATP to ADP and phosphate. The bacterial enzymes, such as o-succinylbenzoate—CoA ligase from Escherichia coli, hydrolyze ATP to AMP and pyrophosphate.

Reaction steps:
1. chorismate => isochorismate (EC 5.4.4.2; ISOCHORSYN-RXN)
   enzyme: isochorismate synthase, encoded by Zm00025ab322340
2. H+ + isochorismate + 2-oxoglutarate => (1R,2S,5S,6S)-2-succinyl-5-enolpyruvyl-6-hydroxycyclohex-3-ene-1-carboxylate + CO2 (EC 2.2.1.9; 2.5.1.64-RXN)
   enzyme: 2-succinyl-5-enolpyruvyl-6-hydroxy-3-cyclohexene-1-carboxylic-acid synthase, encoded by Zm00025ab255300
3. (1R,2S,5S,6S)-2-succinyl-5-enolpyruvyl-6-hydroxycyclohex-3-ene-1-carboxylate => (1R,6R)-6-hydroxy-2-succinylcyclohexa-2,4-diene-1-carboxylate + pyruvate (EC 4.2.99.20; RXN-9310)
   enzyme: 2-succinyl-6-hydroxy-2,4-cyclohexadiene-1-carboxylate synthase, encoded by Zm00025ab150810, Zm00025ab255300
4. (1R,6R)-6-hydroxy-2-succinylcyclohexa-2,4-diene-1-carboxylate => 2-succinylbenzoate + H2O (EC 4.2.1.113; O-SUCCINYLBENZOATE-COA-SYN-RXN)
   enzyme: o-succinylbenzoate synthase, encoded by Zm00025ab255300
5. ATP + 2-succinylbenzoate + coenzyme A => 4-(2'-carboxyphenyl)-4-oxobutyryl-CoA + ADP + phosphate (EC 6.2.1.26; RXN-7614)
   enzyme: o-succinylbenzoate--CoA ligase, encoded by Zm00025ab272730
6. H+ + 4-(2'-carboxyphenyl)-4-oxobutyryl-CoA => 1,4-dihydroxy-2-naphthoyl-CoA + H2O (EC 4.1.3.36; NAPHTHOATE-SYN-RXN)
   enzyme: 1,4-dihydroxy-2-naphthoyl-CoA synthase, encoded by Zm00025ab163430
7. 1,4-dihydroxy-2-naphthoyl-CoA + H2O => H+ + 1,4-dihydroxy-2-naphthoate + coenzyme A (EC 3.1.2.28; RXN-9311)
   enzyme: 1,4-dihydroxy-2-naphthoyl-CoA hydrolase, encoded by Zm00025ab034960, Zm00025ab225360, Zm00025ab255300, Zm00025ab317680, Zm00025ab434430, Zm00025ab434440

Genes (10): Zm00025ab322340, Zm00025ab255300, Zm00025ab150810, Zm00025ab272730, Zm00025ab163430, Zm00025ab034960, Zm00025ab225360, Zm00025ab317680, Zm00025ab434430, Zm00025ab434440
